One subsystem of EMBL GEMs Paenibacillus algorifonticola XJ259, a genome-scale metabolic model of Paenibacillus algorifonticola XJ259: 10 reactions and 5 genes.
The model file names no subsystems; reactions are grouped by the subsystem or pathway that their identifiers have in BiGG, VMH, KEGG or MetaCyc, so a group may be only a fragment of its pathway.

reaction | equation | compartment | EC | gene rule | PMID
FASm220 | 3 H+ + (S)-Methylmalonyl-CoA + 2 NADPH + Arachidic acid → CO2 + CoA + H2O + 2 NADP+ + Methyl behenic acid | cytosol | - | WP_046230891.1 | -
FASm240 | 3 H+ + (S)-Methylmalonyl-CoA + 2 NADPH + Methyl behenic acid → CO2 + CoA + H2O + 2 NADP+ + Dimethyl lignoceric acid | cytosol | - | WP_046230891.1 | -
FASm260 | 3 H+ + (S)-Methylmalonyl-CoA + 2 NADPH + Dimethyl lignoceric acid → CO2 + CoA + H2O + 2 NADP+ + Tri-methyl hexacosanoate | cytosol | - | WP_046230891.1 | -
FASm280 | 3 H+ + (S)-Methylmalonyl-CoA + 2 NADPH + Tri-methyl hexacosanoate → CO2 + CoA + H2O + 2 NADP+ + Tetra-methyl octacosanoate | cytosol | - | WP_046230891.1 | -
PDIMAS | 2 H+ + 2 Tetra-methyl octacosanoate + Phthiocerol A → 2 H2O + Phthiocerol dimycocerosate A (Mtb) | cytosol | - | WP_052736937.1 | -
ARACHTA | Acyl carrier protein + Arachidyl coenzyme A ⇌ CoA + Eicosanoyl-ACP (n-C20:0) | cytosol | - | - | -
PREPTHS | 14 H+ + 2 Malonyl-CoA + 2 (S)-Methylmalonyl-CoA + 10 NADPH + Eicosanoyl-ACP (n-C20:0) → 2 CO2 + 4 CoA + 5 H2O + 10 NADP+ + Phthiocerol precursor bound ACP | cytosol | - | WP_052736939.1 and WP_074904640.1 | -
PREPHACPH | H2O + Phthiocerol precursor bound ACP → Acyl carrier protein + H+ + Phthiocerol precursor | cytosol | - | WP_046230889.1 | -
PHTHDLS | H+ + Phthiocerol precursor → CO2 + Phthiodolone | cytosol | - | - | -
PHTHS | S-Adenosyl-L-methionine + NADPH + Phthiodolone → S-Adenosyl-L-homocysteine + NADP+ + Phthiocerol A | cytosol | - | - | -

Genes: WP_046230891.1, WP_052736937.1, WP_046230889.1, WP_052736939.1, WP_074904640.1

Subsystem: Membrane Metabolism